Cellular respiration > glycolysis > cytosolic glycolysis > phosphoglycerate mutase
Oryza brachyantha, MapMan bin assignment (PLAZA 5.0)

Identifier: 2.1.1.6
Parent bin: Cellular respiration > glycolysis > cytosolic glycolysis

Genes assigned to this bin (3):
- LOC102711618 (phosphoglycerate mutase-like protein AT74H)
- OB05G12750
- OB06G10600
